ABA biosynthesis and mediated signaling

Organism: Aegilops umbellulata
Source: Plant Reactome R-AUM-3899368

Inferred computationally, by protein orthology, from the curated rice pathway; names of forms and residue numbers follow that pathway's proteins.

Parent pathway: Hormone signaling, transport, and metabolism
Sub-pathways:
- Abscisic acid biosynthesis
- Abscisic acid (ABA) mediated signaling

Genes (sub-pathways included) (19): AeUmb.TA1851.r1.2UG0025690, AeUmb.TA1851.r1.2UG0031350, AeUmb.TA1851.r1.3UG0025520, AeUmb.TA1851.r1.4UG0015600, AeUmb.TA1851.r1.4UG0025800, AeUmb.TA1851.r1.4UG0032670, AeUmb.TA1851.r1.5UG0003400, AeUmb.TA1851.r1.5UG0007760, AeUmb.TA1851.r1.5UG0019290, AeUmb.TA1851.r1.5UG0037470, AeUmb.TA1851.r1.5UG0040140, AeUmb.TA1851.r1.5UG0042470, AeUmb.TA1851.r1.5UG0042480, AeUmb.TA1851.r1.5UG0046250, AeUmb.TA1851.r1.6UG0009110, AeUmb.TA1851.r1.6UG0031250, AeUmb.TA1851.r1.6UG0031260, AeUmb.TA1851.r1.6UG0042210, AeUmb.TA1851.r1.6UG0050210